Organism: Vulgatibacter incomptus DSM 27710, genome GCF_001263175.1 (Myxococcota); 3 of 4 orthologous groups of one pathway present.

- SerA, Phosphoglycerate dehydrogenase (COG0111; EC 1.1.1.95): AKJ08_RS01295 (WP_050727388.1, 528 aa)
- SerB, Phosphoserine phosphatase (COG0560; EC 3.1.3.3): AKJ08_RS04375 (WP_050724950.1, 393 aa), AKJ08_RS17640 (WP_050727276.1, 237 aa)
- GlyA, Glycine/serine hydroxymethyltransferase (COG0112; EC 2.1.2.1): AKJ08_RS07970 (WP_050725582.1, 416 aa)
Not found in this genome: SerC (COG1932)

Pathway or system: Serine biosynthesis.
